Purine and Pyrimidine Biosynthesis in Halomonas elongata HEK1
Subsystem of EMBL GEMs Halomonas elongata HEK1, a genome-scale metabolic model of Halomonas elongata HEK1. It holds 18 reactions and 12 genes.
The model file names no subsystems; reactions are grouped by the subsystem or pathway that their identifiers have in BiGG, VMH, KEGG or MetaCyc, so a group may be only a fragment of its pathway.

1. Phosphoribosylaminoimidazolecarboxamide formyltransferase, EC 2.1.2.3
   10-Formyltetrahydrofolate + 5-Amino-1-(5-Phospho-D-ribosyl)imidazole-4-carboxamide <-> 5-Formamido-1-(5-phospho-D-ribosyl)imidazole-4-carboxamide + 5,6,7,8-Tetrahydrofolate  (cytosol)
   Genes: WP_065240723.1

2. IMP cyclohydrolase, EC 3.5.4.10
   H2O + IMP <-> 5-Formamido-1-(5-phospho-D-ribosyl)imidazole-4-carboxamide  (cytosol)
   Genes: WP_065240723.1

3. Phosphoribosylglycinamide formyltransferase, EC 2.1.2.2
   10-Formyltetrahydrofolate + N1-(5-Phospho-D-ribosyl)glycinamide <-> N2-Formyl-N1-(5-phospho-D-ribosyl)glycinamide + H+ + 5,6,7,8-Tetrahydrofolate  (cytosol)

4. Phosphoribosylformylglycinamidine synthase, EC 6.3.5.3
   ATP + N2-Formyl-N1-(5-phospho-D-ribosyl)glycinamide + L-Glutamine + H2O -> ADP + 2-(Formamido)-N1-(5-phospho-D-ribosyl)acetamidine + L-Glutamate + H+ + Phosphate  (cytosol)

5. Phosphoribosylaminoimidazole carboxylase (mutase rxn), EC 5.4.99.18
   5-amino-1-(5-phospho-D-ribosyl)imidazole-4-carboxylate <-> 5-phosphoribosyl-5-carboxyaminoimidazole  (cytosol)
   Genes: WP_013331286.1

6. Aminoimidazole riboside kinase
   ATP + Aminoimidazole-riboside -> ADP + 5-amino-1-(5-phospho-D-ribosyl)imidazole + H+  (cytosol)

7. Phosphoribosylaminoimidazole carboxylase, EC 6.3.4.18
   5-amino-1-(5-phospho-D-ribosyl)imidazole + ATP + Bicarbonate -> 5-phosphoribosyl-5-carboxyaminoimidazole + ADP + H+ + Phosphate  (cytosol)

8. Aspartate carbamoyltransferase, EC 2.1.3.2
   L-Aspartate + Carbamoyl phosphate -> N-Carbamoyl-L-aspartate + H+ + Phosphate  (cytosol)
   Genes: WP_013330820.1

9. Dihydroorotase, EC 3.5.2.3
   (S)-Dihydroorotate + H2O <-> N-Carbamoyl-L-aspartate + H+  (cytosol)
   Genes: WP_065240658.1 or WP_065241023.1

10. CTP synthase (glutamine), EC 6.3.4.2
   ATP + L-Glutamine + H2O + UTP -> ADP + CTP + L-Glutamate + 2 H+ + Phosphate  (cytosol)
   Genes: WP_013333507.1

11. Dihydoorotic acid dehydrogenase  irreversible, EC 1.3.99.11
   (S)-Dihydroorotate + O2 -> Hydrogen peroxide + Orotate  (cytosol)

12. Orotate phosphoribosyltransferase, EC 2.4.2.10
   Orotidine 5'-phosphate + Diphosphate <-> Orotate + 5-Phospho-alpha-D-ribose 1-diphosphate  (cytosol)
   Genes: WP_049786261.1

13. Glutamine phosphoribosyldiphosphate amidotransferase, EC 2.4.2.14
   L-Glutamine + H2O + 5-Phospho-alpha-D-ribose 1-diphosphate -> L-Glutamate + Diphosphate + 5-Phospho-beta-D-ribosylamine  (cytosol)

14. Phosphoribosylglycinamide synthase, EC 6.3.4.13
   ATP + Glycine + 5-Phospho-beta-D-ribosylamine <-> ADP + N1-(5-Phospho-D-ribosyl)glycinamide + H+ + Phosphate  (cytosol)
   Genes: WP_065241458.1

15. IMP dehydrogenase, EC 1.1.1.205
   H2O + IMP + Nicotinamide adenine dinucleotide -> H+ + Nicotinamide adenine dinucleotide - reduced + Xanthosine 5'-phosphate  (cytosol)
   Genes: WP_041602413.1

16. GMP synthase, EC 6.3.5.2
   ATP + Ammonium + Xanthosine 5'-phosphate -> AMP + GMP + 2 H+ + Diphosphate  (cytosol)
   Genes: WP_065241015.1 or WP_065241759.1

17. GMP synthase, EC 6.3.5.2
   ATP + L-Glutamine + H2O + Xanthosine 5'-phosphate -> AMP + L-Glutamate + GMP + 2 H+ + Diphosphate  (cytosol)
   Genes: WP_041601877.1 or WP_065241015.1 or WP_065241759.1

18. Orotidine-5'-phosphate decarboxylase, EC 4.1.1.23
   H+ + Orotidine 5'-phosphate -> CO2 + UMP  (cytosol)